Glycogen metabolism in Sphaerotilus natans subsp. natans DSM 6575

Class: Glycan biosynthesis. Proteins placed by automatic annotation (unreviewed entries).

Other members. Genes: X805_06520 (A0A059KQN5)
